# Acarbose and validamycin biosynthesis - Syntrophobotulus glycolicus
KEGG pathway sgy00525
Organism: Syntrophobotulus glycolicus (Prokaryotes > Bacteria > Clostridia > Syntrophobotulus)
Genes are placed on KEGG's reference pathway by orthology. The organism may not use every step.
Class: Metabolism > Biosynthesis of other secondary metabolites

Reactions:
* D-Glucose 1-phosphate => dTDP-glucose. dTTP + D-Glucose 1-phosphate <=> Diphosphate + dTDP-glucose (R02328, EC 2.7.7.24). Catalysed by glucose-1-phosphate thymidylyltransferase: Sgly_1554.
* dTDP-glucose => dTDP-4-oxo-6-deoxy-D-glucose. dTDP-glucose <=> dTDP-4-oxo-6-deoxy-D-glucose + H2O (R06513, EC 4.2.1.46). Catalysed by dTDP-glucose 4,6-dehydratase: Sgly_1555.
